A KEGG organism pathway
Organism: Paenibacillus hebaui QZ-Y1
The steps and any description are KEGG's general ones. This genome's genes are matched to them by orthology.
Only part of this genome's gene assignments is listed here.

## Reactions
* 2-Oxoadipate => Glutaryl-CoA. 2-Oxoadipate + CoA + NAD+ <=> Glutaryl-CoA + CO2 + NADH + H+ (R01933, EC 1.2.1.-). Catalysed by dihydrolipoyl dehydrogenase: lpdA (ACR32F_18005).

The pathway described above: Tryptophan metabolism - Paenibacillus hebaui QZ-Y1
KEGG pathway pheb00380
Class: Metabolism > Amino acid metabolism
